PpGpp biosynthesis in Vibrio quintilis

Class: Purine metabolism. Proteins placed by automatic annotation (unreviewed entries).

Sub-pathway: ppGpp from GDP
Step 1 of 1: guanosine-3',5'-bis(diphosphate) 3'-diphosphatase (EC 3.1.7.2). Genes: spoT (VQ7734_04155, A0A1M7Z0L8)
  guanosine 3',5'-bis(diphosphate) + H2O = GDP + diphosphate + H(+) [RHEA:14253]

Sub-pathway: ppGpp from GTP
Step 2 of 2: guanosine-5'-triphosphate,3'-diphosphate diphosphatase (EC 3.6.1.40). Genes: gppA (VQ7734_03807, A0A1M7YZB9)
  guanosine 3'-diphosphate 5'-triphosphate + H2O = guanosine 3',5'-bis(diphosphate) + phosphate + H(+) [RHEA:13073]
